Selenocysteinyl-tRNA(Sec) biosynthesis in Drechslerella stenobrocha 248

Class: Aminoacyl-tRNA biosynthesis. Proteins placed by automatic annotation (unreviewed entries).

Other members. Genes: DRE_06199 (W7I7W0)
